EMBL GEMs Brevibacillus massiliensis: Fructose and mannose metabolism
Organism: Brevibacillus massiliensis
4 reactions and 5 genes.
The model file names no subsystems; reactions are grouped by the subsystem or pathway that their identifiers have in BiGG, VMH, KEGG or MetaCyc, so a group may be only a fragment of its pathway.

- D-Fructose 1-phosphate <=> Dihydroxyacetone phosphate + D-Glyceraldehyde in the cytosol. D Fructose 1 phosphate D glyceraldehyde 3 phosphate lyase (EC 4.1.2.13), encoded by WP_026074314.1.
- GTP + H+ + D-Mannose 1-phosphate => GDP-D-mannose + Diphosphate in the cytosol. Mannose 1 phosphate guanylyltransferase (EC 2.7.7.13), encoded by WP_019122181.1 or WP_019123266.1.
- H+ [extracellular space] + L-Rhamnose [extracellular space] => H+ [cytosol] + L-Rhamnose [cytosol]. L-rhamnose transport via proton symport, no gene assigned.
- Nicotinamide adenine dinucleotide + D-Sorbitol => D-Fructose + H+ + Nicotinamide adenine dinucleotide - reduced in the cytosol. D sorbitol dehydrogenase  D fructose producing (EC 1.1.1.15), encoded by WP_026074636.1 or WP_081590166.1.

Genes: WP_026074314.1, WP_019122181.1, WP_019123266.1, WP_026074636.1, WP_081590166.1